Organism: Xiphophorus couchianus. Proteins placed by automatic annotation (unreviewed entries).

Member: leukotriene-A4 hydrolase (EC 3.3.2.6). Genes: ENSXCOG00000011934.1 (A0A3B5M2N3)
  leukotriene A4 + H2O = leukotriene B4 [RHEA:22324]

Pathway: leukotriene B4 biosynthesis (lipid metabolism) in Xiphophorus couchianus.
